Glutathione biosynthesis in Erysiphe necator

Class: Sulfur metabolism. Proteins placed by automatic annotation (unreviewed entries).

Sub-pathway: glutathione from L-cysteine and L-glutamate
Step 1 of 2: glutamate--cysteine ligase (EC 6.3.2.2). Genes: EV44_g6122 (A0A0B1P043)
  L-cysteine + L-glutamate + ATP = gamma-L-glutamyl-L-cysteine + ADP + phosphate + H(+) [RHEA:13285]
Step 2 of 2: glutathione synthase (EC 6.3.2.3). Genes: EV44_g5912 (A0A0B1P6L4)
  gamma-L-glutamyl-L-cysteine + glycine + ATP = glutathione + ADP + phosphate + H(+) [RHEA:13557]

Not placed at a step:
Other members. Genes: EV44_g0822 (A0A0B1P6K4)
